Subunit: PRDX1
Organism: Homo sapiens

Predicted complexes listed under this subunit:
PRDX3, PRDX1 [hu.MAP3]
PRDX1, TTN, DAZAP1 [hu.MAP]
S100A10, PRDX1, GFM1, MCCC1, MCCC2 [hu.MAP2]
PEBP1, PRDX1, PTGR1, SH3BGRL2 [Havugimana2012]